Sesquiterpenoid and triterpenoid biosynthesis in Psychrobacter cryohalolentis (strain K5)
Subsystem of Path2Models BMID000000141879, a genome-scale metabolic model of Psychrobacter cryohalolentis (strain K5). It holds 1 reaction.
The model assigns no subsystems; reactions are grouped by the KEGG pathway of their KEGG reaction, so a group may be only a fragment of its pathway. Arrows are two-way because the pipeline did not curate directions.

1. 2-trans,6-trans-farnesol:NADP+ 1-oxidoreductase (MNXR7098_i), EC 1.1.1.216
   H(+) + (2E,6E)-farnesal + NADPH <=> (2E,6E)-farnesol + NADP(+)  (intracellular)
   KEGG R03264